Gi Serotonergic Vasoconstriction (SMP0126992, PW128610)

Organism: Homo sapiens
Category: Metabolite Pathway / Drug Action

Description
G proteins, also known as guanine nucleotide-binding proteins, are a family of proteins that act as molecular switches inside cells, and are involved in transmitting signals from a variety of stimuli outside a cell to its interior. Their activity is regulated by factors that control their ability to bind to and hydrolyze guanosine triphosphate (GTP) to guanosine diphosphate (GDP). When they are bound to GTP, they are 'on', and, when they are bound to GDP, they are 'off'. G proteins belong to the larger group of enzymes called GTPases. Heterotrimeric G proteins located within the cell are activated by G protein-coupled receptors (GPCRs) that span the cell membrane. Signaling molecules bind to a domain of the GPCR located outside the cell, and an intracellular GPCR domain then in turn activates a particular G protein. Some active-state GPCRs have also been shown to be "pre-coupled" with G proteins, whereas in other cases a collision coupling mechanism is thought to occur. The G protein triggers a cascade of further signaling events that finally results in a change in cell function. G protein-coupled receptors and G proteins working together transmit signals from many hormones, neurotransmitters, and other signaling factors. G proteins regulate metabolic enzymes, ion channels, transporter proteins, and other parts of the cell machinery, controlling transcription, motility, contractility, and secretion, which in turn regulate diverse systemic functions such as embryonic development, learning and memory, and homeostasis. Receptor-activated G proteins are bound to the inner surface of the cell membrane. They consist of the Gα and the tightly associated Gβγ subunits. There are four main families of Gα subunits: Gαs (G stimulatory), Gαi (G inhibitory), Gαq/11, and Gα12/13. They behave differently in the recognition of the effector molecule, but share a similar mechanism of activation. When a ligand activates the G protein-coupled receptor, it induces a conformational change in the receptor that allows the receptor to function as a guanine nucleotide exchange factor (GEF) that exchanges GDP for GTP. The GTP (or GDP) is bound to the Gα subunit in the traditional view of heterotrimeric GPCR activation. This exchange triggers the dissociation of the Gα subunit (which is bound to GTP) from the Gβγ dimer and the receptor as a whole. Both Gα-GTP and Gβγ can then activate different signaling cascades (or second messenger pathways) and effector proteins, while the receptor is able to activate the next G protein. Gi protein alpha subunit is a family of heterotrimeric G protein alpha subunits. This family is also commonly called the Gi/o (Gi /Go ) family or Gi/o/z/t family to include closely related family members. G alpha subunits may be referred to as Gi alpha, Gαi, or Giα. Gi proteins primarily inhibit the cAMP dependent pathway by inhibiting adenylyl cyclase activity, decreasing the production of cAMP from ATP, which, in turn, results in decreased activity of cAMP-dependent protein kinase. Therefore, the ultimate effect of Gi is the inhibition of the cAMP-dependent protein kinase. The Gβγ liberated by activation of Gi and Go proteins is particularly able to activate downstream signaling to effectors such as G protein-coupled inwardly-rectifying potassium channels (GIRKs). Gi and Go proteins are substrates for pertussis toxin, produced by Bordetella pertussis, the infectious agent in whooping cough. Pertussis toxin is an ADP-ribosylase enzyme that adds an ADP-ribose moiety to a particular cysteine residue in Giα and Goα proteins, preventing their coupling to and activation by GPCRs, thus turning off Gi and Go cell signaling pathways. Activation of Gi proteins in vascular smooth muscle cells often results in vasoconstriction. This is because reduced cAMP levels and decreased PKA activity lead to increased intracellular calcium concentrations, promoting smooth muscle contraction. In summary, while Gi signaling plays a role in both smooth and cardiac muscle tissues, its specific effects and functions differ due to the distinct roles and regulatory mechanisms of these muscles. In smooth muscle, Gi signaling often leads to vasoconstriction, while in cardiac muscle, it primarily regulates heart rate through the inhibition of If channels in the SA node, resulting in a negative chronotropic effect. Summarily, Vasoconstriction and muscle contraction occurs due to the inhibition of adenylate cyclase. Gi inhibits adenylate cyclase 5 which results in the reduced conversion of ATP to cAMP and reduced activation of Protein Kinase A (PKA). Lower PKA activity leads to decreased phosphorylation of certain proteins, including myosin light chain (MLC), in smooth muscle cells. Reduced MLC phosphorylation promotes the activation of myosin light chain kinase (MLCK). Activated PKA can phosphorylate calcium activated potassium channels causing potassium efflux and promoting hyperpolarization. Low potassium levels, and the resulting hyperpolarization, can affect the activity of voltage-gated calcium channels. These channels are involved in calcium influx, which can, in turn, influence cAMP levels and PKA activity. Calcium ions can activate adenylate cyclase, leading to increased cAMP production and PKA activation.

Reactions among these elements
1. Adenosine triphosphate => cAMP + Pyrophosphate; enzyme: Adenylyl cyclase complex (ADCY1, ADCY2, ADCY3, ADCY5, ADCY6, ADCY7, ADCY8, ADCY9, ADCY4)

Proteins
Myosin light chain kinase, smooth muscle (MYLK, Q15746); 5-hydroxytryptamine receptor 1B (HTR1B, P28222); Guanine nucleotide-binding protein G(i) subunit alpha-1 (GNAI1, P63096); Guanine nucleotide-binding protein G(I)/G(S)/G(T) subunit beta-1 (GNB1, P62873); Adenylate cyclase type 5 (ADCY5, O95622); Myosin light chain 3 (MYL3, P08590); Voltage-dependent P/Q-type calcium channel subunit alpha-1A (CACNA1A, O00555); Voltage-dependent L-type calcium channel subunit beta-1 (CACNB1, Q02641); Voltage-dependent calcium channel subunit alpha-2/delta-2 (CACNA2D2, Q9NY47); Serine/threonine-protein phosphatase PP1-beta catalytic subunit (PPP1CB, P62140); Calmodulin-1 (CALM1, P0DP23); Calmodulin; Kinase

Genes in the diagram
GNG2, PRKAR1A, PRKAR2A

Compounds and other labels in the diagram
Activation; Adenosine triphosphate; Calcium; Magnesium; Manganese; Protein kinase A; Pyrophosphate; Serotonin

References
PMID 35626696, PMID 27515397, PMID 29126136, PMID 3417683, PMID 3357795